Organism: Salmonella enterica subsp. enterica serovar Typhi. Proteins placed by automatic annotation (unreviewed entries).

Sub-pathway: UDP-alpha-D-glucuronate from UDP-alpha-D-glucose
Step 1 of 1: UDP-glucose 6-dehydrogenase (EC 1.1.1.22). Genes: ugd (t0793, Q8Z5J4)
  UDP-alpha-D-glucose + 2 NAD(+) + H2O = UDP-alpha-D-glucuronate + 2 NADH + 3 H(+) [RHEA:23596]

Pathway: UDP-alpha-D-glucuronate biosynthesis (nucleotide-sugar biosynthesis) in Salmonella enterica subsp. enterica serovar Typhi.
